Organism: Streptomyces sviceus ATCC 29083. Proteins placed by automatic annotation (unreviewed entries).

Sub-pathway: D-glyceraldehyde 3-phosphate and glycerone phosphate from D-glucose
Step 2 of 4: glucose-6-phosphate isomerase (EC 5.3.1.9). Genes: pgi (SSEG_01813, B5HQX8), pgi (SSEG_07751, B5I7T3)
  alpha-D-glucose 6-phosphate = beta-D-fructose 6-phosphate [RHEA:11816]
Step 3 of 4: diphosphate--fructose-6-phosphate 1-phosphotransferase (EC 2.7.1.90). Genes: pfp (SSEG_06015, B5I2B4)
  beta-D-fructose 6-phosphate + diphosphate = beta-D-fructose 1,6-bisphosphate + phosphate + H(+) [RHEA:13613]
Step 3 of 4: 6-phosphofructokinase (EC 2.7.1.11). Genes: pfkA (SSEG_00630, B5HMJ5)
  beta-D-fructose 6-phosphate + ATP = beta-D-fructose 1,6-bisphosphate + ADP + H(+) [RHEA:16109]
Step 4 of 4: fructose-bisphosphate aldolase (EC 4.1.2.13). Genes: SSEG_04385 (B5HYA0)
  beta-D-fructose 1,6-bisphosphate = D-glyceraldehyde 3-phosphate + dihydroxyacetone phosphate [RHEA:14729]

Sub-pathway: D-glyceraldehyde 3-phosphate from glycerone phosphate
Step 1 of 1: triose-phosphate isomerase (EC 5.3.1.1). Genes: tpiA (SSEG_01810, B5HQX5)
  D-glyceraldehyde 3-phosphate = dihydroxyacetone phosphate [RHEA:18585]

Sub-pathway: pyruvate from D-glyceraldehyde 3-phosphate
Step 2 of 5: phosphoglycerate kinase (EC 2.7.2.3). Genes: pgk (SSEG_01809, B5HQX4)
  (2R)-3-phosphoglycerate + ATP = (2R)-3-phospho-glyceroyl phosphate + ADP [RHEA:14801]
Step 3 of 5: phosphoglycerate mutase (2,3-diphosphoglycerate-dependent) (EC 5.4.2.11); phosphoglycerate mutase (2,3-diphosphoglycerate-independent) (EC 5.4.2.12). Genes: gpmA (SSEG_00343, B5HLQ8)
  (2R)-2-phosphoglycerate = (2R)-3-phosphoglycerate [RHEA:15901]
Step 4 of 5: phosphopyruvate hydratase (EC 4.2.1.11). Genes: eno (SSEG_03950, B5HX15)
  (2R)-2-phosphoglycerate = phosphoenolpyruvate + H2O [RHEA:10164]
Step 5 of 5: pyruvate kinase (EC 2.7.1.40). Genes: SSEG_00633 (B5HMJ8), SSEG_01713 (B5HQM8)
  pyruvate + ATP = phosphoenolpyruvate + ADP + H(+) [RHEA:18157]

Not placed at a step:
Other members. Genes: SSEG_10415 (D6XBS9), SSEG_10661 (D6XCG3)

Pathway: glycolysis (carbohydrate degradation) in Streptomyces sviceus ATCC 29083.
